# Exopolysaccharide biosynthesis - Oceanobacillus oncorhynchi
KEGG pathway oon00543
Organism: Oceanobacillus oncorhynchi (Prokaryotes > Bacteria > Bacilli > Oceanobacillus)
Derived from the reference map by orthology, which does not show that the pathway is active here.
Class: Metabolism > Glycan biosynthesis and metabolism

Extracellular polysaccharides or exopolysaccharides (EPS) are diverse macromolecules synthesized by microorganisms and secreted into the surrounding environment. Major parts of biofilms for bacterial communities are formed by exopolysaccharides, such as colonic acid, alginate, Psl polysaccharide, poly-N-acetyl-glucosamine and vibrio polysaccharide. Other examples of EPSs include amylovoran and stewartan in plant-pathogenic bacteria, as well as industrially used xanthan.

## Genes
  NP440_19800: undecaprenyl/decaprenyl-phosphate alpha-N-acetylglucosaminyl 1-phosphate transferase [K02851; EC 2.7.8.33, 2.7.8.35]
  NP440_19955: undecaprenyl/decaprenyl-phosphate alpha-N-acetylglucosaminyl 1-phosphate transferase [K02851; EC 2.7.8.33, 2.7.8.35]
  cysE (NP440_00555): serine O-acetyltransferase [K00640; EC 2.3.1.30]
